One subsystem of AGORA2 Bacteroides sp D2, a genome-scale metabolic model of Bacteroides sp D2, version 2.01: 350 reactions and 6 genes (part 2 of 2).

179. M2 Glucuronide beta-glucuronidase  extracellular, periplasmatic
   M2 Glucuronide + H2O => D-glucuronate + Gemfibrozil M2 (Benzyl Alcohol Metabolite) + H+  (periplasm)

180. M1 Glucuronide beta-glucuronidase
   M1 Glucuronide + H2O => D-glucuronate + Gemfibrozil M1 (4-Ring Hydroxylated Metabolite) + H+  (cytosol)
   Genes: 556259.3.2249_56.peg

181. M1 Glucuronide beta-glucuronidase  extracellular, periplasmatic
   M1 Glucuronide + H2O => D-glucuronate + Gemfibrozil M1 (4-Ring Hydroxylated Metabolite) + H+  (periplasm)

182. glucuronide-thiomethyl-acetaminophen conjugate beta-glucuronidase
   glucuronide-thiomethyl-acetaminophen conjugate + H2O => D-glucuronate + thiomethyl-conjugate-acetaminophen  (cytosol)
   Genes: 556259.3.2249_56.peg

183. glucuronide-thiomethyl-acetaminophen conjugate beta-glucuronidase  extracellular, periplasmatic
   glucuronide-thiomethyl-acetaminophen conjugate + H2O => D-glucuronate + thiomethyl-conjugate-acetaminophen  (periplasm)

184. H+/K+ Gastric/Non-Gastric P-ATPase And ABC ATPase, periplasmatic, EC 3.6.3.10, 3.6.3.12
   ATP [cytosol] + H2O [cytosol] + potassium [periplasm] => ADP [cytosol] + H+ [periplasm] + potassium [cytosol] + phosphate [cytosol]

185. Hesperetin 3 7-Diglucuronide beta-glucuronidase
   H2O + Hesperetin 3,7-Diglucuronide => D-glucuronate + Hesperetin 7-O-Glucuronide (Aglycone Of Hesperidin)  (cytosol)
   Genes: 556259.3.2249_56.peg

186. Hesperetin 7-O-Glucuronide (Aglycone Of Hesperidin) beta-glucuronidase
   H2O + Hesperetin 7-O-Glucuronide (Aglycone Of Hesperidin) => D-glucuronate + Hesperetin  (cytosol)
   Genes: 556259.3.2249_56.peg

187. Hesperetin 3 7-Diglucuronide beta-glucuronidase
   H2O + Hesperetin 3,7-Diglucuronide => D-glucuronate + Hesperetin 3-O-Glucuronide (Aglycone Of Hesperidin)  (cytosol)
   Genes: 556259.3.2249_56.peg

188. Hesperetin 3-O-Glucuronide (Aglycone Of Hesperidin) beta-glucuronidase
   H2O + Hesperetin 3-O-Glucuronide (Aglycone Of Hesperidin) => D-glucuronate + Hesperetin  (cytosol)
   Genes: 556259.3.2249_56.peg

189. Hesperetin 3 7-Diglucuronide beta-glucuronidase  extracellular, periplasmatic
   H2O + Hesperetin 3,7-Diglucuronide => D-glucuronate + Hesperetin 3-O-Glucuronide (Aglycone Of Hesperidin)  (periplasm)

190. Hesperetin 3-O-Glucuronide (Aglycone Of Hesperidin) beta-glucuronidase  extracellular, periplasmatic
   H2O + Hesperetin 3-O-Glucuronide (Aglycone Of Hesperidin) => D-glucuronate + Hesperetin  (periplasm)

191. Hesperetin 3 7-Diglucuronide beta-glucuronidase  extracellular, periplasmatic
   H2O + Hesperetin 3,7-Diglucuronide => D-glucuronate + Hesperetin 7-O-Glucuronide (Aglycone Of Hesperidin)  (periplasm)

192. Hesperetin 7-O-Glucuronide (Aglycone Of Hesperidin) beta-glucuronidase  extracellular, periplasmatic
   H2O + Hesperetin 7-O-Glucuronide (Aglycone Of Hesperidin) => D-glucuronate + Hesperetin  (periplasm)

193. Hesperetin 3-O-Glucuronide 7-Sulfate beta-glucuronidase
   H2O + Hesperetin 3-O-Glucuronide 7-Sulfate => D-glucuronate + H+ + Hesperetin 7-O-Sulfate  (cytosol)
   Genes: 556259.3.2249_56.peg

194. Hesperetin 3-O-Glucuronide 7-Sulfate beta-glucuronidase  extracellular, periplasmatic
   H2O + Hesperetin 3-O-Glucuronide 7-Sulfate => D-glucuronate + H+ + Hesperetin 7-O-Sulfate  (periplasm)

195. Hesperetin 7-O-Glucuronide 3-Sulfate beta-glucuronidase
   H2O + Hesperetin 7-O-Glucuronide 3-Sulfate => D-glucuronate + H+ + Hesperetin 3-O-Sulfate  (cytosol)
   Genes: 556259.3.2249_56.peg

196. Hesperetin 7-O-Glucuronide 3-Sulfate beta-glucuronidase  extracellular, periplasmatic
   H2O + Hesperetin 7-O-Glucuronide 3-Sulfate => D-glucuronate + H+ + Hesperetin 3-O-Sulfate  (periplasm)

197. ibuprofen acyl glucuronide beta-glucuronidase
   H2O + ibuprofen acyl glucuronide => D-glucuronate + H+ + ibuprofen-S  (cytosol)
   Genes: 556259.3.2249_56.peg

198. ibuprofen acyl glucuronide beta-glucuronidase  extracellular, periplasmatic
   H2O + ibuprofen acyl glucuronide => D-glucuronate + H+ + ibuprofen-S  (periplasm)

199. Indomethacin Glucuronide beta-glucuronidase
   H2O + Indomethacin Glucuronide => D-glucuronate + H+ + Indomethacin  (cytosol)
   Genes: 556259.3.2249_56.peg

200. Indomethacin Glucuronide beta-glucuronidase  extracellular, periplasmatic
   H2O + Indomethacin Glucuronide => D-glucuronate + H+ + Indomethacin  (periplasm)

201. Indanyl Glucuronide M1 beta-glucuronidase
   H2O + Indanyl Glucuronide M1 => D-glucuronate + H+ + Indinavir  (cytosol)
   Genes: 556259.3.2249_56.peg

202. Indanyl Glucuronide M1 beta-glucuronidase  extracellular, periplasmatic
   H2O + Indanyl Glucuronide M1 => D-glucuronate + H+ + Indinavir  (periplasm)

203. Isosorbide 5-Mononitrate 2-Beta-D-Glucuronide beta-glucuronidase
   H2O + Isosorbide 5-Mononitrate 2-Beta-D-Glucuronide => D-glucuronate + Isosorbide 5-Mononitrate  (cytosol)
   Genes: 556259.3.2249_56.peg

204. Isosorbide 5-Mononitrate 2-Beta-D-Glucuronide beta-glucuronidase  extracellular, periplasmatic
   H2O + Isosorbide 5-Mononitrate 2-Beta-D-Glucuronide => D-glucuronate + Isosorbide 5-Mononitrate  (periplasm)

205. Ketoprofen Glucuronide beta-glucuronidase
   H2O + Ketoprofen Glucuronide => D-glucuronate + H+ + Ketoprofen (2-(3-Benzoylphenyl)Propionic Acid)  (cytosol)
   Genes: 556259.3.2249_56.peg

206. Ketoprofen Glucuronide beta-glucuronidase  extracellular, periplasmatic
   H2O + Ketoprofen Glucuronide => D-glucuronate + H+ + Ketoprofen (2-(3-Benzoylphenyl)Propionic Acid)  (periplasm)

207. Losartan-N1-glucuronide beta-glucuronidase
   H2O + Losartan-N1-glucuronide => D-glucuronate + H+ + Losartan  (cytosol)
   Genes: 556259.3.2249_56.peg

208. Losartan-N1-glucuronide beta-glucuronidase  extracellular, periplasmatic
   H2O + Losartan-N1-glucuronide => D-glucuronate + H+ + Losartan  (periplasm)

209. Losartan-M4 (glucuronide derivative) beta-glucuronidase
   H2O + Losartan-M4 (glucuronide derivative) => D-glucuronate + H+ + Losartan-E3174/ losartan-M6  (cytosol)
   Genes: 556259.3.2249_56.peg

210. Losartan-M4 (glucuronide derivative) beta-glucuronidase  extracellular, periplasmatic
   H2O + Losartan-M4 (glucuronide derivative) => D-glucuronate + H+ + Losartan-E3174/ losartan-M6  (periplasm)

211. Losartan-N2-glucuronide / Losartan-M7 beta-glucuronidase
   H2O + Losartan-N2-glucuronide / Losartan-M7 => D-glucuronate + H+ + Losartan  (cytosol)
   Genes: 556259.3.2249_56.peg

212. Losartan-N2-glucuronide / Losartan-M7 beta-glucuronidase  extracellular, periplasmatic
   H2O + Losartan-N2-glucuronide / Losartan-M7 => D-glucuronate + H+ + Losartan  (periplasm)

213. Midazolam-glucuronide beta-glucuronidase
   H2O + Midazolam-Glucuronide => D-glucuronate + H+ + Midazolam  (cytosol)
   Genes: 556259.3.2249_56.peg

214. Midazolam-glucuronide beta-glucuronidase  extracellular, periplasmatic
   H2O + Midazolam-Glucuronide => D-glucuronate + Midazolam  (periplasm)

215. Midazolam Glucuronide beta-glucuronidase
   H2O + Midazolam Glucuronide => D-glucuronate + Midazolam  (cytosol)
   Genes: 556259.3.2249_56.peg

216. Midazolam Glucuronide beta-glucuronidase  extracellular, periplasmatic
   H2O + Midazolam Glucuronide => D-glucuronate + Midazolam  (periplasm)

217. Misonidazole Glucuronide beta-glucuronidase
   H2O + Misonidazole Glucuronide => D-glucuronate + Misonidazole  (cytosol)
   Genes: 556259.3.2249_56.peg

218. Misonidazole Glucuronide beta-glucuronidase  extracellular, periplasmatic
   H2O + Misonidazole Glucuronide => D-glucuronate + Misonidazole  (periplasm)

219. Morphine 3-Glucuronide beta-glucuronidase
   H2O + Morphine 3-Glucuronide => D-glucuronate + H+ + Morphine  (cytosol)
   Genes: 556259.3.2249_56.peg

220. Morphine 3-Glucuronide beta-glucuronidase  extracellular, periplasmatic
   H2O + Morphine 3-Glucuronide => D-glucuronate + H+ + Morphine  (periplasm)

221. Morphine 6-Glucuronide beta-glucuronidase
   H2O + Morphine 6-Glucuronide => D-glucuronate + H+ + Morphine  (cytosol)
   Genes: 556259.3.2249_56.peg

222. Morphine 6-Glucuronide beta-glucuronidase  extracellular, periplasmatic
   H2O + Morphine 6-Glucuronide => D-glucuronate + H+ + Morphine  (periplasm)

223. Metronidazole Beta-D-Glucuronide beta-glucuronidase
   H2O + Metronidazole Beta-D-Glucuronide => D-glucuronate + Metronidazole  (cytosol)
   Genes: 556259.3.2249_56.peg

224. Metronidazole Beta-D-Glucuronide beta-glucuronidase  extracellular, periplasmatic
   H2O + Metronidazole Beta-D-Glucuronide => D-glucuronate + Metronidazole  (periplasm)

225. Nisoldipine (M5) Glucuronide beta-glucuronidase
   H2O + Nisoldipine (M5) Glucuronide => D-glucuronate + H+ + Nisoldipine (M5)  (cytosol)
   Genes: 556259.3.2249_56.peg

226. Nisoldipine (M5) Glucuronide beta-glucuronidase  extracellular, periplasmatic
   H2O + Nisoldipine (M5) Glucuronide => D-glucuronate + H+ + Nisoldipine (M5)  (periplasm)

227. Norverapamil Glucuronide beta-glucuronidase
   H2O + H+ + Norverapamil Glucuronide => D-glucuronate + Norverapamil  (cytosol)
   Genes: 556259.3.2249_56.peg

228. beta-glucuronidase reaction product export Norverapamil, periplasmatic
   Norverapamil [cytosol] => Norverapamil [periplasm]

229. Norverapamil Glucuronide beta-glucuronidase  extracellular, periplasmatic
   H2O + H+ + Norverapamil Glucuronide => D-glucuronate + Norverapamil  (periplasm)

230. Nitrazepam Microbiota nitroreduction
   3 H+ + 3 NADPH + Nitrazepam, Benzalin, Neozepam <=> 7-Amino Nitrozepam + 2 H2O + 3 NADP+  (cytosol)
   Genes: 556259.3.171.peg or 556259.3.4035.peg or 556259.3.643.peg

231. N-Hydroxylated Phenacetin Glucuronide beta-glucuronidase
   N-Hydroxylated Phenacetin Glucuronide + H2O => N-Hydroxylated Phenacetin + D-glucuronate  (cytosol)
   Genes: 556259.3.2249_56.peg

232. N-Hydroxylated Phenacetin Glucuronide beta-glucuronidase  extracellular, periplasmatic
   N-Hydroxylated Phenacetin Glucuronide + H2O => N-Hydroxylated Phenacetin + D-glucuronate  (periplasm)

233. O-Desmethylepigalantamine Glucuronide beta-glucuronidase
   H2O + O-Desmethylepigalantamine Glucuronide => D-glucuronate + O-Desmethylepigalantamine  (cytosol)
   Genes: 556259.3.2249_56.peg

234. O-Desmethylepigalantamine Glucuronide beta-glucuronidase  extracellular, periplasmatic
   H2O + O-Desmethylepigalantamine Glucuronide => D-glucuronate + O-Desmethylepigalantamine  (periplasm)

235. O-Desmethylgalantamine Glucuronide beta-glucuronidase
   H2O + O-Desmethylgalantamine Glucuronide => D-glucuronate + O-Desmethylgalantamine  (cytosol)
   Genes: 556259.3.2249_56.peg

236. O-Desmethylgalantamine Glucuronide beta-glucuronidase  extracellular, periplasmatic
   H2O + O-Desmethylgalantamine Glucuronide => D-glucuronate + O-Desmethylgalantamine  (periplasm)

237. Etravarine Monohydroxylated Glucuronide (M7) beta-glucuronidase
   H2O + Etravarine Monohydroxylated Glucuronide (M7) => D-glucuronate + H+ + Etravarine Monohydroxylated (M1, M2, M3)  (cytosol)
   Genes: 556259.3.2249_56.peg

238. Etravarine Monohydroxylated Glucuronide (M7) beta-glucuronidase  extracellular, periplasmatic
   H2O + Etravarine Monohydroxylated Glucuronide (M7) => D-glucuronate + H+ + Etravarine Monohydroxylated (M1, M2, M3)  (periplasm)

239. Phenobarbital O-Glucuronide beta-glucuronidase
   H2O + Phenobarbital O-Glucuronide => D-glucuronate + P-Hydroxyphenobarbital  (cytosol)
   Genes: 556259.3.2249_56.peg

240. Phenobarbital O-Glucuronide beta-glucuronidase  extracellular, periplasmatic
   H2O + Phenobarbital O-Glucuronide => D-glucuronate + P-Hydroxyphenobarbital  (periplasm)

241. 3-(3-Hydroxyphenyl)Propionate Glucuronide beta-glucuronidase
   H2O + 3-(3-Hydroxyphenyl)Propionate Glucuronide => D-glucuronate + p-hydroxyphenylpropionic acid  (cytosol)
   Genes: 556259.3.2249_56.peg

242. 3-(3-hydroxyphenyl)propionate glucuronide beta-glucuronidase  extracellular, periplasmatic
   H2O + 3-(3-Hydroxyphenyl)Propionate Glucuronide => D-glucuronate + p-hydroxyphenylpropionic acid  (periplasm)

243. Phenacetin Glucuronide beta-glucuronidase
   H2O + Phenacetin Glucuronide => N-Hydroxylated Phenacetin + D-glucuronate  (cytosol)
   Genes: 556259.3.2249_56.peg

244. Phenacetin Glucuronide beta-glucuronidase  extracellular, periplasmatic
   H2O + Phenacetin Glucuronide => N-Hydroxylated Phenacetin + D-glucuronate  (periplasm)

245. Probenecid Acyl Beta-D-Glucuronide beta-glucuronidase
   H2O + Probenecid Acyl Beta-D-Glucuronide => D-glucuronate + H+ + Probenecid  (cytosol)
   Genes: 556259.3.2249_56.peg

246. Probenecid Acyl Beta-D-Glucuronide beta-glucuronidase  extracellular, periplasmatic
   H2O + Probenecid Acyl Beta-D-Glucuronide => D-glucuronate + H+ + Probenecid  (periplasm)

247. Prontosil Glucuronide beta-glucuronidase
   H2O + Prontosil Glucuronide => D-glucuronate + Prontosil  (cytosol)
   Genes: 556259.3.2249_56.peg

248. Prontosil Glucuronide beta-glucuronidase  extracellular, periplasmatic
   H2O + Prontosil Glucuronide => D-glucuronate + Prontosil  (periplasm)

249. Propranolol Glucuronide beta-glucuronidase
   H2O + Propranolol Glucuronide => D-glucuronate + Propranolol  (cytosol)
   Genes: 556259.3.2249_56.peg

250. Propranolol Glucuronide beta-glucuronidase  extracellular, periplasmatic
   H2O + Propranolol Glucuronide => D-glucuronate + Propranolol  (periplasm)

251. Paroxetine Mii Glucuronide beta-glucuronidase
   H2O + Paroxetine Mii Glucuronide => D-glucuronate + H+ + Paroxetine Mii  (cytosol)
   Genes: 556259.3.2249_56.peg

252. Paroxetine Mii Glucuronide beta-glucuronidase  extracellular, periplasmatic
   H2O + Paroxetine Mii Glucuronide => D-glucuronate + H+ + Paroxetine Mii  (periplasm)

253. Paroxetine Mi Glucuronide beta-glucuronidase
   H2O + Paroxetine Mi Glucuronide => D-glucuronate + H+ + Paroxetine Mi  (cytosol)
   Genes: 556259.3.2249_56.peg

254. Paroxetine Mi Glucuronide beta-glucuronidase  extracellular, periplasmatic
   H2O + Paroxetine Mi Glucuronide => D-glucuronate + H+ + Paroxetine Mi  (periplasm)

255. pitavastatin-glucuronide beta-glucuronidase
   2 H2O + pitavastatin-glucuronide => 2 D-glucuronate + 2 H+ + pitavastatin  (cytosol)
   Genes: 556259.3.2249_56.peg

256. pitavastatin-glucuronide beta-glucuronidase  extracellular, periplasmatic
   2 H2O + pitavastatin-glucuronide => 2 D-glucuronate + 2 H+ + pitavastatin  (periplasm)

257. pravastatin glucuronide beta-glucuronidase
   H2O + pravastatin glucuronide => D-glucuronate + pravastatin  (cytosol)
   Genes: 556259.3.2249_56.peg

258. pravastatin glucuronide beta-glucuronidase  extracellular, periplasmatic
   H2O + pravastatin glucuronide => D-glucuronate + pravastatin  (periplasm)

259. Pyrimidine-Nucleoside Phosphorylase (Brivudine)
   2 Brivudine + O2 + 2 phosphate => 2 (E)-5-(2-Bromovinyl)Uracil + 2 alpha-D-Ribose 1-phosphate  (cytosol)
   Genes: 556259.3.1000_17.peg

260. Pyrimidine-Nucleoside Phosphorylase (Sorivudine)
   phosphate + Sorivudine => (E)-5-(2-Bromovinyl)Uracil + alpha-D-Ribose 1-phosphate  (cytosol)
   Genes: 556259.3.1000_17.peg

261. Lactam N-Glucuronide Of R406 beta-glucuronidase
   H2O + Lactam N-Glucuronide Of R406 => D-glucuronate + H+ + R406  (cytosol)
   Genes: 556259.3.2249_56.peg

262. Lactam N-Glucuronide Of R406 beta-glucuronidase  extracellular, periplasmatic
   H2O + Lactam N-Glucuronide Of R406 => D-glucuronate + H+ + R406  (periplasm)

263. Glucuronide R529 beta-glucuronidase
   H2O + Glucuronide R529 => D-glucuronate + H+ + R529  (cytosol)
   Genes: 556259.3.2249_56.peg

264. Glucuronide R529 beta-glucuronidase  extracellular, periplasmatic
   H2O + Glucuronide R529 => D-glucuronate + H+ + R529  (periplasm)

265. Regorafenib-glucuronide beta-glucuronidase
   H2O + regorafenib-N-ß-glucuronide => D-glucuronate + H+ + Regorafenib  (cytosol)
   Genes: 556259.3.2249_56.peg

266. Regorafenib-glucuronide beta-glucuronidase  extracellular, periplasmatic
   H2O + regorafenib-N-ß-glucuronide => D-glucuronate + H+ + Regorafenib  (periplasm)

267. Repaglinide Acyl-Beta-D-Glucuronide beta-glucuronidase
   H2O + Repaglinide Acyl-Beta-D-Glucuronide => D-glucuronate + H+ + Repaglinide  (cytosol)
   Genes: 556259.3.2249_56.peg

268. Repaglinide Acyl-Beta-D-Glucuronide beta-glucuronidase  extracellular, periplasmatic
   H2O + Repaglinide Acyl-Beta-D-Glucuronide => D-glucuronate + H+ + Repaglinide  (periplasm)

269. SKF 104557 Carbamyl Glucuronide beta-glucuronidase
   H2O + SKF 104557 Carbamyl Glucuronide => CO2 + D-glucuronate + H+ + SKF 104557 (N-Despropyl Ropinirole)  (cytosol)
   Genes: 556259.3.2249_56.peg

270. SKF 104557 Carbamyl Glucuronide beta-glucuronidase  extracellular, periplasmatic
   H2O + SKF 104557 Carbamyl Glucuronide => CO2 + D-glucuronate + H+ + SKF 104557 (N-Despropyl Ropinirole)  (periplasm)

271. SKF 96990 Glucuronide beta-glucuronidase
   H2O + SKF 96990 Glucuronide => D-glucuronate + SKF 96990  (cytosol)
   Genes: 556259.3.2249_56.peg

272. SKF 96990 Glucuronide beta-glucuronidase  extracellular, periplasmatic
   H2O + SKF 96990 Glucuronide => D-glucuronate + SKF 96990  (periplasm)

273. SKF 89124 Glucuronide beta-glucuronidase
   H2O + SKF 89124 Glucuronide => D-glucuronate + Hydroxy Ropinirole  (cytosol)
   Genes: 556259.3.2249_56.peg

274. SKF 89124 Glucuronide beta-glucuronidase  extracellular, periplasmatic
   H2O + SKF 89124 Glucuronide => D-glucuronate + Hydroxy Ropinirole  (periplasm)

275. rosuvastatin-glucuronide beta-glucuronidase
   2 H2O + rosuvastatin-glucuronide => 2 D-glucuronate + 2 H+ + rosuvastatin  (cytosol)
   Genes: 556259.3.2249_56.peg

276. rosuvastatin-glucuronide beta-glucuronidase  extracellular, periplasmatic
   2 H2O + rosuvastatin-glucuronide => 2 D-glucuronate + 2 H+ + rosuvastatin  (periplasm)

277. R-6-Hydroxywarfarin Glucuronate beta-glucuronidase
   R-6-Hydroxywarfarin Glucuronate + H2O => R-6-Hydroxywarfarin + D-glucuronate + 2 H+  (cytosol)
   Genes: 556259.3.2249_56.peg

278. R-6-Hydroxywarfarin Glucuronate beta-glucuronidase  extracellular, periplasmatic
   R-6-Hydroxywarfarin Glucuronate + H2O => R-6-Hydroxywarfarin + D-glucuronate + 2 H+  (periplasm)

279. R-7-Hydroxy Warfarin Glucuronate beta-glucuronidase
   R-7-Hydroxy Warfarin Glucuronate + H2O => R-7-Hydroxywarfarin + D-glucuronate + 2 H+  (cytosol)
   Genes: 556259.3.2249_56.peg

280. R-7-Hydroxy Warfarin Glucuronate beta-glucuronidase  extracellular, periplasmatic
   R-7-Hydroxy Warfarin Glucuronate + H2O => R-7-Hydroxywarfarin + D-glucuronate + 2 H+  (periplasm)

281. R-8-Hydroxywarfarin Glucuronate beta-glucuronidase
   R-8-Hydroxywarfarin Glucuronate + H2O => R-8-Hydroxywarfarin + D-glucuronate + 2 H+  (cytosol)
   Genes: 556259.3.2249_56.peg

282. R-8-Hydroxywarfarin Glucuronate beta-glucuronidase  extracellular, periplasmatic
   R-8-Hydroxywarfarin Glucuronate + H2O => R-8-Hydroxywarfarin + D-glucuronate + 2 H+  (periplasm)

283. SCH 488128 beta-glucuronidase
   H2O + SCH 488128 => Ezetimibe + D-glucuronate  (cytosol)
   Genes: 556259.3.2249_56.peg

284. SCH 488128 beta-glucuronidase  extracellular, periplasmatic
   H2O + SCH 488128 => Ezetimibe + D-glucuronate  (periplasm)

285. SCH 57871 Glucuronide beta-glucuronidase
   H2O + SCH 57871 Glucuronide => D-glucuronate + SCH 57871  (cytosol)
   Genes: 556259.3.2249_56.peg

286. SCH 57871 Glucuronide beta-glucuronidase  extracellular, periplasmatic
   H2O + SCH 57871 Glucuronide => D-glucuronate + SCH 57871  (periplasm)

287. Nw 1689 Acyl Glucuronide beta-glucuronidase
   H2O + Nw 1689 Acyl Glucuronide => D-glucuronate + H+ + Nw 1689 (N-Dealkylated Safinamide)  (cytosol)
   Genes: 556259.3.2249_56.peg

288. Nw 1689 Acyl Glucuronide beta-glucuronidase  extracellular, periplasmatic
   H2O + Nw 1689 Acyl Glucuronide => D-glucuronate + H+ + Nw 1689 (N-Dealkylated Safinamide)  (periplasm)

289. Sulfathiazole Glucuronide beta-glucuronidase
   H2O + Sulfathiazole Glucuronide => D-glucuronate + Sulfathiazole  (cytosol)
   Genes: 556259.3.2249_56.peg

290. Sulfathiazole Glucuronide beta-glucuronidase  extracellular, periplasmatic
   H2O + Sulfathiazole Glucuronide => D-glucuronate + Sulfathiazole  (periplasm)

291. simvastatin-acyl-glucuronide beta-glucuronidase
   H2O + simvastatin-acyl-glucuronide => D-glucuronate + H+ + simvastatin dihydroxy acid form  (cytosol)
   Genes: 556259.3.2249_56.peg

292. simvastatin-acyl-glucuronide beta-glucuronidase  extracellular, periplasmatic
   H2O + simvastatin-acyl-glucuronide => D-glucuronate + H+ + simvastatin dihydroxy acid form  (periplasm)

293. 2-Sulfamoylacetylphenol Glucuronide beta-glucuronidase
   H2O + 2-Sulfamoylacetylphenol Glucuronide => D-glucuronate + H+ + 2-Sulfamoylacetylphenol  (cytosol)
   Genes: 556259.3.2249_56.peg

294. 2-Sulfamoylacetylphenol Glucuronide beta-glucuronidase  extracellular, periplasmatic
   H2O + 2-Sulfamoylacetylphenol Glucuronide => D-glucuronate + H+ + 2-Sulfamoylacetylphenol  (periplasm)

295. SN38 glucuronide beta-glucuronidase
   H2O + SN38 glucuronide => D-glucuronate + H+ + SN-38  (cytosol)
   Genes: 556259.3.2249_56.peg

296. SN38 glucuronide beta-glucuronidase  extracellular, periplasmatic
   H2O + SN38 glucuronide => D-glucuronate + H+ + SN-38  (periplasm)

297. Sulfinpyrazone Glucuronide beta-glucuronidase
   H2O + Sulfinpyrazone Glucuronide => D-glucuronate + Sulfinpyrazone  (cytosol)
   Genes: 556259.3.2249_56.peg

298. Sulfinpyrazone Glucuronide beta-glucuronidase  extracellular, periplasmatic
   H2O + Sulfinpyrazone Glucuronide => D-glucuronate + Sulfinpyrazone  (periplasm)

299. Sulfinpyrazone Sulfone Glucuronide beta-glucuronidase
   H2O + Sulfinpyrazone Sulfone Glucuronide => D-glucuronate + Sulfinpyrazone Sulfone  (cytosol)
   Genes: 556259.3.2249_56.peg

300. Sulfinpyrazone Sulfone Glucuronide beta-glucuronidase  extracellular, periplasmatic
   H2O + Sulfinpyrazone Sulfone Glucuronide => D-glucuronate + Sulfinpyrazone Sulfone  (periplasm)

301. Sitagliptin M3 (Ether Glucuronide Conjugate Of A Hydroxylated Derivative) beta-glucuronidase
   H2O + Sitagliptin M3 (Ether Glucuronide Conjugate Of A Hydroxylated Derivative) => D-glucuronate + Sitagliptin  (cytosol)
   Genes: 556259.3.2249_56.peg

302. Sitagliptin M3 (Ether Glucuronide Conjugate Of A Hydroxylated Derivative) beta-glucuronidase  extracellular, periplasmatic
   H2O + Sitagliptin M3 (Ether Glucuronide Conjugate Of A Hydroxylated Derivative) => D-glucuronate + Sitagliptin  (periplasm)

303. Sitagliptin M4 (N-Carbomyl Glucuronide Conjugate) beta-glucuronidase
   H2O + H+ + Sitagliptin M4 (N-Carbomyl Glucuronide Conjugate) => CO2 + D-glucuronate + Sitagliptin  (cytosol)
   Genes: 556259.3.2249_56.peg

304. Sitagliptin M4 (N-Carbomyl Glucuronide Conjugate) beta-glucuronidase  extracellular, periplasmatic
   H2O + H+ + Sitagliptin M4 (N-Carbomyl Glucuronide Conjugate) => CO2 + D-glucuronate + Sitagliptin  (periplasm)

305. S-4-Hydroxywarfarin Glucuronate beta-glucuronidase
   S-4-Hydroxywarfarin Glucuronate + H2O => S-4-Hydroxywarfarin + D-glucuronate + 2 H+  (cytosol)
   Genes: 556259.3.2249_56.peg

306. S-4-Hydroxywarfarin Glucuronate beta-glucuronidase  extracellular, periplasmatic
   S-4-Hydroxywarfarin Glucuronate + H2O => S-4-Hydroxywarfarin + D-glucuronate + 2 H+  (periplasm)

307. S-6-Hydroxywarfarin Glucuronate beta-glucuronidase
   S-6-Hydroxywarfarin Glucuronate + H2O => S-6-Hydroxywarfarin + D-glucuronate + 2 H+  (cytosol)
   Genes: 556259.3.2249_56.peg

308. S-6-Hydroxywarfarin Glucuronate beta-glucuronidase  extracellular, periplasmatic
   S-6-Hydroxywarfarin Glucuronate + H2O => S-6-Hydroxywarfarin + D-glucuronate + 2 H+  (periplasm)

309. N-(2-Methyl-3-Chlorophenyl)-Anthranilic Acid beta-glucuronidase
   H2O + N-(2-Methyl-3-Chlorophenyl)-Anthranilic Acid => D-glucuronate + H+ + Tolfenamic Acid  (cytosol)
   Genes: 556259.3.2249_56.peg

310. N-(2-Methyl-3-Chlorophenyl)-Anthranilic Acid beta-glucuronidase  extracellular, periplasmatic
   H2O + N-(2-Methyl-3-Chlorophenyl)-Anthranilic Acid => D-glucuronate + H+ + Tolfenamic Acid  (periplasm)

311. Troglitazone Glucuronide beta-glucuronidase
   H2O + Troglitazone Glucuronide => D-glucuronate + Troglitazone  (cytosol)
   Genes: 556259.3.2249_56.peg

312. Troglitazone Glucuronide beta-glucuronidase  extracellular, periplasmatic
   H2O + Troglitazone Glucuronide => D-glucuronate + Troglitazone  (periplasm)

313. N-(2-Hydroxymethyl-3-Chlorophenyl)-Anthranilic Acid beta-glucuronidase
   H2O + N-(2-Hydroxymethyl-3-Chlorophenyl)-Anthranilic Acid => D-glucuronate + H+ + Tolfenamic Acid 2  (cytosol)
   Genes: 556259.3.2249_56.peg

314. N-(2-Hydroxymethyl-3-Chlorophenyl)-Anthranilic Acid beta-glucuronidase  extracellular, periplasmatic
   H2O + N-(2-Hydroxymethyl-3-Chlorophenyl)-Anthranilic Acid => D-glucuronate + H+ + Tolfenamic Acid 2  (periplasm)

315. N-(2-Hydroxymethyl-3-Chloro-4-Hydroxyphenyl)-Anthranilic Acid beta-glucuronidase
   H2O + N-(2-Hydroxymethyl-3-Chloro-4-Hydroxyphenyl)-Anthranilic Acid => D-glucuronate + H+ + Tolfenamic Acid 2A  (cytosol)
   Genes: 556259.3.2249_56.peg

316. N-(2-Hydroxymethyl-3-Chloro-4-Hydroxyphenyl)-Anthranilic Acid beta-glucuronidase  extracellular, periplasmatic
   H2O + N-(2-Hydroxymethyl-3-Chloro-4-Hydroxyphenyl)-Anthranilic Acid => D-glucuronate + H+ + Tolfenamic Acid 2A  (periplasm)

317. N-(2-Formyl-3-Chlorophenyl) Anthranilic Acid beta-glucuronidase
   H2O + N-(2-Formyl-3-Chlorophenyl) Anthranilic Acid => D-glucuronate + H+ + Tolfenamic Acid 3  (cytosol)
   Genes: 556259.3.2249_56.peg

318. N-(2-Formyl-3-Chlorophenyl) Anthranilic Acid beta-glucuronidase  extracellular, periplasmatic
   H2O + N-(2-Formyl-3-Chlorophenyl) Anthranilic Acid => D-glucuronate + H+ + Tolfenamic Acid 3  (periplasm)

319. Tolfenamic Acid M4A beta-glucuronidase
   H2O + Tolfenamic Acid M4A => D-glucuronate + H+ + Tolfenamic Acid 1A  (cytosol)
   Genes: 556259.3.2249_56.peg

320. Tolfenamic Acid M4A beta-glucuronidase  extracellular, periplasmatic
   H2O + Tolfenamic Acid M4A => D-glucuronate + H+ + Tolfenamic Acid 1A  (periplasm)

321. N-(2-Methyl-3- Chloro-4-Hydroxyphenyl)-Anthranilic Acid beta-glucuronidase
   H2O + N-(2-Methyl-3- Chloro-4-Hydroxyphenyl)-Anthranilic Acid => D-glucuronate + H+ + Tolfenamic Acid 1A  (cytosol)
   Genes: 556259.3.2249_56.peg

322. N-(2-Methyl-3- Chloro-4-Hydroxyphenyl)-Anthranilic Acid beta-glucuronidase  extracellular, periplasmatic
   H2O + N-(2-Methyl-3- Chloro-4-Hydroxyphenyl)-Anthranilic Acid => D-glucuronate + H+ + Tolfenamic Acid 1A  (periplasm)

323. Tolfenamic Acid M5A beta-glucuronidase
   H2O + Tolfenamic Acid M5A => D-glucuronate + Tolfenamic Acid 1B  (cytosol)
   Genes: 556259.3.2249_56.peg

324. Tolfenamic Acid M5A beta-glucuronidase  extracellular, periplasmatic
   H2O + Tolfenamic Acid M5A => D-glucuronate + Tolfenamic Acid 1B  (periplasm)

325. Tolfenamic Acid M5B beta-glucuronidase
   H2O + Tolfenamic Acid M5B => D-glucuronate + N-(2-Methyl-3-Chloro-5-Hydroxyphenyl)-Anthranilic Acid  (cytosol)
   Genes: 556259.3.2249_56.peg

326. N-(2-Methyl-3-Chloro-5-Hydroxyphenyl)-Anthranilic Acid beta-glucuronidase
   H2O + N-(2-Methyl-3-Chloro-5-Hydroxyphenyl)-Anthranilic Acid => D-glucuronate + H+ + Tolfenamic Acid 1B  (cytosol)
   Genes: 556259.3.2249_56.peg

327. Tolfenamic Acid M5B beta-glucuronidase  extracellular, periplasmatic
   H2O + Tolfenamic Acid M5B => D-glucuronate + N-(2-Methyl-3-Chloro-5-Hydroxyphenyl)-Anthranilic Acid  (periplasm)

328. N-(2-Methyl-3-Chloro-5-Hydroxyphenyl)-Anthranilic Acid beta-glucuronidase  extracellular, periplasmatic
   H2O + N-(2-Methyl-3-Chloro-5-Hydroxyphenyl)-Anthranilic Acid => D-glucuronate + H+ + Tolfenamic Acid 1B  (periplasm)

329. N-(2-Carboxy-3-Chlorophenyl)-Anthranilic Acid beta-glucuronidase
   H2O + N-(2-Carboxy-3-Chlorophenyl)-Anthranilic Acid => D-glucuronate + H+ + Tolfenamic Acid 4  (cytosol)
   Genes: 556259.3.2249_56.peg

330. N-(2-Carboxy-3-Chlorophenyl)-Anthranilic Acid beta-glucuronidase  extracellular, periplasmatic
   H2O + N-(2-Carboxy-3-Chlorophenyl)-Anthranilic Acid => D-glucuronate + H+ + Tolfenamic Acid 4  (periplasm)

331. N-(2-Methyl-3-Chloro-4-Metoxyphenyl)-Anthranilic Acid beta-glucuronidase
   H2O + N-(2-Methyl-3-Chloro-4-Metoxyphenyl)-Anthranilic Acid => D-glucuronate + H+ + Tolfenamic Acid 1X  (cytosol)
   Genes: 556259.3.2249_56.peg

332. N-(2-Methyl-3-Chloro-4-Metoxyphenyl)-Anthranilic Acid beta-glucuronidase  extracellular, periplasmatic
   H2O + N-(2-Methyl-3-Chloro-4-Metoxyphenyl)-Anthranilic Acid => D-glucuronate + H+ + Tolfenamic Acid 1X  (periplasm)

333. Telmisartan Glucuronide beta-glucuronidase
   H2O + Telmisartan Glucuronide => D-glucuronate + H+ + Telmisartan  (cytosol)
   Genes: 556259.3.2249_56.peg

334. Telmisartan Glucuronide beta-glucuronidase  extracellular, periplasmatic
   H2O + Telmisartan Glucuronide => D-glucuronate + H+ + Telmisartan  (periplasm)

335. Tolcapone N-Acetyl Amino Glucuronide beta-glucuronidase
   H2O + Tolcapone N-Acetyl Amino Glucuronide => D-glucuronate + Tolcapone N-Acetyl Amino Metabolite  (cytosol)
   Genes: 556259.3.2249_56.peg

336. Tolcapone N-Acetyl Amino Glucuronide beta-glucuronidase  extracellular, periplasmatic
   H2O + Tolcapone N-Acetyl Amino Glucuronide => D-glucuronate + Tolcapone N-Acetyl Amino Metabolite  (periplasm)

337. Tolcapone Amine Glucuronide beta-glucuronidase
   H2O + Tolcapone Amine Glucuronide => D-glucuronate + Tolcapone Amine Derivative  (cytosol)
   Genes: 556259.3.2249_56.peg

338. Tolcapone Amine Glucuronide beta-glucuronidase  extracellular, periplasmatic
   H2O + Tolcapone Amine Glucuronide => D-glucuronate + Tolcapone Amine Derivative  (periplasm)

339. Tolcapone 3-Beta-D-Glucuronide beta-glucuronidase
   H2O + Tolcapone 3-Beta-D-Glucuronide => D-glucuronate + Tolcapone  (cytosol)
   Genes: 556259.3.2249_56.peg

340. Tolcapone 3-Beta-D-Glucuronide beta-glucuronidase  extracellular, periplasmatic
   H2O + Tolcapone 3-Beta-D-Glucuronide => D-glucuronate + Tolcapone  (periplasm)

341. Tempol 1-O-Glucuronide And 4-O-Glucoside beta-glucuronidase
   H2O + Tempol 1-O-Glucuronide And 4-O-Glucoside => D-glucuronate + H+ + Tempol 4-O-Glucoside  (cytosol)
   Genes: 556259.3.2249_56.peg

342. Tempol 1-O-Glucuronide And 4-O-Glucoside beta-glucuronidase  extracellular, periplasmatic
   H2O + Tempol 1-O-Glucuronide And 4-O-Glucoside => D-glucuronate + H+ + Tempol 4-O-Glucoside  (periplasm)

343. Tempol 4-O-Glucuronide beta-glucuronidase
   H2O + Tempol 4-O-Glucuronide => D-glucuronate + H+ + Tempol Hydroxylamine  (cytosol)
   Genes: 556259.3.2249_56.peg

344. Tempol 4-O-Glucuronide beta-glucuronidase  extracellular, periplasmatic
   H2O + Tempol 4-O-Glucuronide => D-glucuronate + H+ + Tempol Hydroxylamine  (periplasm)

345. thiomethyl-sulphoxide-acetaminophen-glucuronide beta-glucuronidase
   H2O + thiomethyl-sulphoxide-acetaminophen-glucuronide => D-glucuronate + thiomethyl-sulphoxide-conjugate-acetaminophen  (cytosol)
   Genes: 556259.3.2249_56.peg

346. thiomethyl-sulphoxide-acetaminophen-glucuronide beta-glucuronidase  extracellular, periplasmatic
   H2O + thiomethyl-sulphoxide-acetaminophen-glucuronide => D-glucuronate + thiomethyl-sulphoxide-conjugate-acetaminophen  (periplasm)

347. Eltrombopag M3 (Glucuronide Conjugate) beta-glucuronidase
   2 S-Adenosyl-L-homocysteine + Eltrombopag M3 (Glucuronide Conjugate) + 4 H+ + 2 NADH => 2 S-Adenosyl-L-methionine + D-glucuronate + 2 NAD+ + Sb-611855 (Intermediate Of M3)  (cytosol)
   Genes: 556259.3.2249_56.peg

348. glucuronide-conjugate of 3-methoxy-acetaminophen beta-glucuronidase
   S-Adenosyl-L-methionine + glucuronide-conjugate of 3-methoxy-acetaminophen + H2O => 3-methoxy-acetaminophen + S-Adenosyl-L-homocysteine + D-glucuronate + H+  (cytosol)
   Genes: 556259.3.2249_56.peg

349. Eltrombopag M3 (Glucuronide Conjugate) beta-glucuronidase  extracellular, periplasmatic
   2 S-Adenosyl-L-homocysteine [cytosol] + Eltrombopag M3 (Glucuronide Conjugate) [periplasm] + 4 H+ [cytosol] + 2 NADH [cytosol] => 2 S-Adenosyl-L-methionine [cytosol] + D-glucuronate [periplasm] + 2 NAD+ [cytosol] + Sb-611855 (Intermediate Of M3) [periplasm]

350. glucuronide-conjugate of 3-methoxy-acetaminophen beta-glucuronidase  extracellular, periplasmatic
   S-Adenosyl-L-methionine [cytosol] + glucuronide-conjugate of 3-methoxy-acetaminophen [periplasm] + H2O [periplasm] => 3-methoxy-acetaminophen [periplasm] + S-Adenosyl-L-homocysteine [cytosol] + D-glucuronate [periplasm] + H+ [periplasm]

Subsystem: Drug metabolism